A KEGG organism pathway
Organism: Ovis aries (sheep) (Eukaryotes > Animals > Mammals > Artiodactyla)
Projected from a reference pathway through KEGG orthologs, so not all of it need apply to this organism.

Interactions and regulation (reference wiring, genes placed by orthology):
- Key: -> activation, -| inhibition, => induced expression, =| repressed expression, --- binding, -+- dissociation, ..> indirect effect, -/- lost interaction, ... state change.
- DCHS1/DCHS2 -> the complex of WWC1 + NF2/101110932 [NF2] + FRMD1/FRMD6 (indirect effect)
- RASSF1 -> STK3
- STK3 -> LATS2/LATS1; MOB1A/MOB1B (phosphorylation)
- LATS2/LATS1 -| YAP1/WWTR1 (phosphorylation)
- RASSF6 -| STK3
- FAT4 -> the complex of WWC1 + NF2/101110932 [NF2] + FRMD1/FRMD6 (indirect effect)
- CSNK1E -> the complex of WWC1 + NF2/101110932 [NF2] + FRMD1/FRMD6 (indirect effect)
- WWC1 -> the complex of SAV1 + STK3 (indirect effect)
- RASSF2/RASSF4 -| STK3
- LATS2/LATS1 -| YAP1 (phosphorylation)
- AJUBA/WTIP/LIMD1 -| SAV1; LATS2/LATS1
- YAP1/WWTR1 --- TEAD2 group (TEAD2, TEAD4, TEAD1, TEAD3, 114113600 [TEAD])
- DCHS1/DCHS2 -> the complex of WWC1 + NF2/101110932 [NF2] (indirect effect)
- FAT4 -> the complex of WWC1 + NF2/101110932 [NF2] (indirect effect)
- CSNK1E -> the complex of WWC1 + NF2/101110932 [NF2] (indirect effect)
- WWC1 -> the complex of SAV1 + STK3 (indirect effect)
- YAP1 --- TEAD2 group
- LATS2/LATS1 -| YAP1
- PAK1 -> TEAD2 group (indirect effect)

Genes:
- PAK1 (101111756): serine/threonine-protein kinase PAK 1 [K04409; EC 2.7.11.1]
- STK3 (101106085): serine/threonine-protein kinase 3 isoform X2 [K04412]
- MOB1A (101115526): MOB kinase activator 1A isoform X1 [K06685]
- MOB1B (101123123): MOB kinase activator 1B isoform X2 [K06685]
- LATS2 (101117941): serine/threonine-protein kinase LATS2 isoform X1 [K08791; EC 2.7.11.1]
- LATS1 (101122867): serine/threonine-protein kinase LATS1 [K08791; EC 2.7.11.1]
- CSNK1E (443240): casein kinase I isoform X1 [K08960; EC 2.7.11.1]
- TEAD2 (101105097): transcriptional enhancer factor TEF-4 isoform X2 [K09448]
- TEAD4 (101112975): transcriptional enhancer factor TEF-3 isoform X6 [K09448]
- TEAD1 (101120947): transcriptional enhancer factor TEF-1 isoform X3 [K09448]
- TEAD3 (101122474): transcriptional enhancer factor TEF-5 isoform X1 [K09448]
- 114113600: LOW QUALITY PROTEIN: transcriptional enhancer factor TEF-4-like [K09448]
- RASSF1 (100302080): ras association domain-containing protein 1 [K09850]
- RASSF2 (101113613): Ras association domain-containing protein 2/4 [K09851]
- RASSF4 (101120631): Ras association domain-containing protein 2/4 [K09851]
- RASSF6 (101102984): ras association domain-containing protein 6 isoform X5 [K09854]
- DCHS1 (101109908): protocadherin-16 [K16507]
- DCHS2 (101122136): protocadherin-23 [K16507]
- FAT4 (101123237): protocadherin Fat 4 [K16669]
- AJUBA (101102150): LIM domain-containing protein ajuba isoform X1 [K16682]
- WTIP (101112921): Wilms tumor protein 1-interacting protein isoform X1 [K16682]
- LIMD1 (101119260): LIM domain-containing protein 1 [K16682]
- NF2 (101107995): merlin isoform X1 [K16684]
- 101110932: LOW QUALITY PROTEIN: merlin [K16684]
- WWC1 (101117418): protein KIBRA [K16685]
- SAV1 (101104666): protein salvador homolog 1 [K16686]
- YAP1 (100913160): transcriptional coactivator YAP1 [K16687]
- WWTR1 (101120978): WW domain-containing transcription regulator protein 1 [K16820]
- FRMD1 (105606080): FERM domain-containing protein 1 isoform X2 [K16821]
- FRMD6 (101106265): FERM domain-containing protein 6 isoform X1 [K16822]

Name of this pathway: Hippo signaling pathway - multiple species - Ovis aries (sheep)
KEGG pathway oas04392
Class: Environmental Information Processing > Signal transduction

Hippo signaling pathways control diverse aspects of cell proliferation, survival, and morphogenesis in eukaryotes. The core organization of these networks is conserved over a billion years of evolution, with related forms described in animals and fungi. In Drosophila and mammals, Hippo/MST co-operate with Mats/Mob1 and Salvador/WW45 to activate Warts/LATS, which negatively regulates Yorkie/YAP. Yorkie/YAP interact with Scalloped/TEAD to promote gene transcriptions and control organ size through the balance between cell proliferation and apoptosis. In C. elegans, WTS-1 YAP-1 EGL-44 axis is conserved and regulates thermotolerance and healthy lifespan. In S. cerevisiae, the LATS-related Dbf2 or Dbf20 kinase in complex with Mob1 controls mitotic exit and cytokinesis, and the Hippo/MST family of kinases, STE-20, modulates Tec1, the putative yeast TEAD ortholog.
